DNA replication - Schizophyllum commune
KEGG pathway scm03030
Organism: Schizophyllum commune (Eukaryotes > Fungi > Basidiomycetes > Agaricomycetes)
Projected from a reference pathway through KEGG orthologs, so not all of it need apply to this organism.
Class: Genetic Information Processing > Replication and repair

[Genes]
- SCHCODRAFT_02558612 (SCHCO_02558612): ribonuclease H-like protein [K03469; EC 3.1.26.4]
- SCHCODRAFT_02578563 (SCHCO_02578563): ribonuclease H-like protein [K03469; EC 3.1.26.4]
- SCHCODRAFT_02645657 (SCHCO_02645657): ribonuclease H-like protein [K03469; EC 3.1.26.4]
- SCHCODRAFT_02526654 (SCHCO_02526654): replication factor-a protein [K07466]
- SCHCODRAFT_02628506 (SCHCO_02628506): proliferating cell nuclear antigen [K04802]
- SCHCODRAFT_02518018 (SCHCO_02518018): Dna2-domain-containing protein [K10742; EC 5.6.2.3, 3.1.-.-]
- SCHCODRAFT_02590705 (SCHCO_02590705): PIN domain-like protein [K04799; EC 3.1.-.-]
- SCHCODRAFT_02616339 (SCHCO_02616339): PIN domain-like protein [K04799; EC 3.1.-.-]
- SCHCODRAFT_02160311 (SCHCO_02160311): ATP-dependent DNA ligase [K10747; EC 6.5.1.1, 6.5.1.6, 6.5.1.7]
- SCHCODRAFT_02572448 (SCHCO_02572448): uncharacterized protein [K02320; EC 2.7.7.7]
- SCHCODRAFT_02569047 (SCHCO_02569047): uncharacterized protein [K02321]
- SCHCODRAFT_02495802 (SCHCO_02495802): prim-pol domain-containing protein [K02684; EC 2.7.7.102]
- SCHCODRAFT_02695026 (SCHCO_02695026): DNA primase, large subunit [K02685]
- SCHCODRAFT_02535361 (SCHCO_02535361): uncharacterized protein [K02327; EC 2.7.7.7]
- SCHCODRAFT_02695242 (SCHCO_02695242): uncharacterized protein [K02328]
- SCHCODRAFT_02619041 (SCHCO_02619041): uncharacterized protein [K03504]
- SCHCODRAFT_02619854 (SCHCO_02619854): uncharacterized protein [K03505]
- SCHCODRAFT_02695343 (SCHCO_02695343): DUF1744-domain-containing protein [K02324; EC 2.7.7.7]
- SCHCODRAFT_02500804 (SCHCO_02500804): DNA polymerase epsilon, subunit B [K02325; EC 2.7.7.7]
- SCHCODRAFT_02614728 (SCHCO_02614728): uncharacterized protein [K03506; EC 2.7.7.7]
- SCHCODRAFT_01157948 (SCHCO_01157948): MCM-domain-containing protein [K02540; EC 5.6.2.3]
- SCHCODRAFT_02530387 (SCHCO_02530387): MCM-domain-containing protein [K02541; EC 5.6.2.3]
- SCHCODRAFT_02689581 (SCHCO_02689581): MCM-domain-containing protein [K02212; EC 5.6.2.3]
- SCHCODRAFT_02610629 (SCHCO_02610629): MCM-domain-containing protein [K02209; EC 5.6.2.3]
- SCHCODRAFT_045848 (SCHCO_045848): MCM-domain-containing protein [K02542; EC 5.6.2.3]
- SCHCODRAFT_02481145 (SCHCO_02481145): MCM-domain-containing protein [K02210; EC 5.6.2.3]
- SCHCODRAFT_02605034 (SCHCO_02605034): replication protein A, subunit RPA32 [K10739]
- SCHCODRAFT_02606181 (SCHCO_02606181): uncharacterized protein [K10740]
- SCHCODRAFT_01166149 (SCHCO_01166149): DNA replication factor C, large subunit [K10754]
- SCHCODRAFT_02490024 (SCHCO_02490024): P-loop containing nucleoside triphosphate hydrolase protein [K10755]
- SCHCODRAFT_02682841 (SCHCO_02682841): P-loop containing nucleoside triphosphate hydrolase protein [K10755]
- SCHCODRAFT_02232065 (SCHCO_02232065): P-loop containing nucleoside triphosphate hydrolase protein [K10756]
- SCHCODRAFT_02643047 (SCHCO_02643047): P-loop containing nucleoside triphosphate hydrolase protein [K10756]
- SCHCODRAFT_02626874 (SCHCO_02626874): ribonuclease HII [K10743; EC 3.1.26.4]
- SCHCODRAFT_02584300 (SCHCO_02584300): uncharacterized protein [K10744]
